Vibrio vulnificus Per1
======================

Carbohydrate-active enzymes of this genome, by CAZy family (locus or protein name [GenBank protein]).
Taxonomy ID: 672
Lineage: cellular organisms; Bacteria; Pseudomonadati; Pseudomonadota; Gammaproteobacteria; Vibrionales; Vibrionaceae; Vibrio
Glycoside Hydrolases (GH) in 51 proteins; GlycosylTransferases (GT) in 33 proteins; Polysaccharide Lyases (PL) in 3 proteins; Carbohydrate Esterases (CE) in 6 proteins; Auxiliary Activitys (AA) in 2 proteins; Carbohydrate-Binding Modules (CBM) in 22 proteins

GH1
  AABD45_23030 [WYZ02523.1]
GH2
  AABD45_01310 (EbgA) [WYZ00517.1]
  AABD45_22860 [WYZ02489.1]
  AABD45_22690 [WYZ02457.1]
GH3
  AABD45_22955 [WYZ02508.1]
  AABD45_11090 (NagZ) [WYY99422.1]
GH4
  AABD45_16645 [WYZ02726.1]
  AABD45_15880 [WYZ00292.1]
GH9
  AABD45_00880 [WYZ00435.1]
GH13
  AABD45_19360 [WYZ03243.1]
  AABD45_10290 (TreC) [WYY99272.1]
  AABD45_19915 [WYZ01935.1]
  AABD45_21580 [WYZ02250.1]
  AABD45_15915 [WYZ02589.1]
  AABD45_17405 [WYZ02871.1]
GH13+CBM69
  AABD45_22490 [WYZ02418.1]
GH16
  AABD45_22970 [WYZ02511.1]
GH17
  AABD45_22975 [WYZ02512.1]
GH18
  AABD45_18700 [WYZ03116.1]
GH18+CBM5
  AABD45_15975 [WYZ02601.1]
GH20
  AABD45_09990 [WYY99230.1]
  AABD45_18500 [WYZ03078.1]
  AABD45_00870 [WYZ00433.1]
GH23
  AABD45_10520 (MltF) [WYY99318.1]
  AABD45_11060 (SltY) [WYZ01874.1]
  AABD45_00140 (MltC) [WYZ00300.1]
GH23+CBM50+CBM50+CBM50
  AABD45_01805 [WYZ00616.1]
GH36
  AABD45_07885 [WYZ01694.1]
  AABD45_22855 [WYZ02488.1]
GH38
  AABD45_22815 (MngB) [WYZ02480.1]
GH63
  AABD45_01290 (YgjK) [WYZ00513.1]
GH73
  AABD45_09870 (FlgJ) [WYY99207.1]
GH77
  AABD45_23270 (MalQ) [WYZ02567.1]
GH94
  AABD45_00865 [WYZ00432.1]
GH102
  AABD45_01460 (MltA) [WYZ00547.1]
GH103
  AABD45_09440 [WYY99123.1]
GH133
  AABD45_15925 [WYZ02591.1]
GH149
  AABD45_22985 [WYZ02514.1]
GHnc
  AABD45_17680 [WYZ02923.1]
  AABD45_06345 [WYZ01396.1]
  AABD45_00620 [WYZ00384.1]
  AABD45_08345 (MltG) [WYY98926.1]
  AABD45_10230 [WYY99260.1]
GT1
  AABD45_11895 [WYY99577.1]
GT2
  AABD45_12665 (fragment) [WYY99729.1]
  AABD45_12725 [WYY99741.1]
  AABD45_09360 [WYY99108.1]
  AABD45_03995 [WYZ01035.1]
  AABD45_06780 [WYZ01481.1]
  AABD45_12670 [WYY99730.1]
GT4
  AABD45_06735 [WYZ01472.1]
  AABD45_04005 [WYZ01037.1]
  AABD45_12515 [WYY99699.1]
  AABD45_12660 [WYY99728.1]
  AABD45_04000 [WYZ01036.1]
  AABD45_06775 [WYZ01480.1]
  AABD45_21790 [WYZ02291.1]
  AABD45_12520 [WYY99700.1]
  AABD45_12485 [WYY99693.1]
  AABD45_06740 [WYZ01473.1]
  AABD45_21780 [WYZ02289.1]
  AABD45_06745 [WYZ01474.1]
GT5
  AABD45_03085 (GlgA) [WYZ01765.1]
GT9
  AABD45_12595 (WaaF) [WYY99715.1]
  AABD45_12730 [WYY99742.1]
  AABD45_12720 [WYY99740.1]
GT19
  AABD45_01760 (LpxB) [WYZ00607.1]
GT28
  AABD45_11480 (MurG) [WYY99499.1]
GT30
  AABD45_12600 (WaaA) [WYY99716.1]
GT35
  AABD45_23275 [WYZ02568.1]
GT51
  AABD45_15385 [WYZ00202.1]
  AABD45_00800 (MrcB) [WYZ00420.1]
GT119
  AABD45_11485 (FtsW) [WYY99500.1]
  AABD45_10225 (RodA) [WYY99259.1]
GT121
  AABD45_06755 [WYZ01476.1]
GTnc
  AABD45_06765 [WYZ01478.1]
PL9
  AABD45_17390 [WYZ02868.1]
PL12
  AABD45_12490 [WYY99694.1]
PL22
  AABD45_17400 [WYZ02870.1]
CE4+CBM12+CBM12
  AABD45_15860 (CoD) [WYZ00288.1]
CE9
  AABD45_09680 (NagA) [WYY99169.1]
  AABD45_16820 (NagA) [WYZ02758.1]
  AABD45_18230 (NagA) [WYZ03028.1]
CE11
  AABD45_11455 (LpxC) [WYY99494.1]
CEnc
  AABD45_17840 [WYZ02954.1]
AA10+CBM5
  AABD45_23235 [WYZ02560.1]
AA10+CBM73
  AABD45_21085 (GbpA) [WYZ02154.1]
CBM5
  AABD45_17850 [WYZ02956.1]
CBM5+CBM73
  AABD45_07155 [WYZ01555.1]
CBM5+CBM73+GH18
  AABD45_01595 [WYZ00574.1]
CBM5+GH18
  AABD45_20090 [WYZ01969.1]
CBM5+GH19
  AABD45_10720 [WYY99356.1]
CBM13
  AABD45_19340 [WYZ03239.1]
CBM34+GH13
  AABD45_03580 (MalZ) [WYZ00956.1]
CBM48+GH13
  AABD45_15905 (PulA) [WYZ02587.1]
  AABD45_15940 (GlgX) [WYZ02594.1]
  AABD45_23265 (GlgB) [WYZ02566.1]
CBM50
  AABD45_13465 [WYY99871.1]
  AABD45_00500 [WYZ01754.1]
CBM50+CBM50+CBM50
  AABD45_14995 [WYZ00128.1]
CBM73+GH18
  AABD45_04195 [WYZ01075.1]